Chlorella Ohadii GEM (fayazsoleymani/c_ohadii_GEM): ethylene biosynthesis V (engineered)
Organism: Chlorella ohadii
7 reactions and 15 genes.
The model file names no subsystems; reactions are grouped by the subsystem or pathway that their identifiers have in BiGG, VMH, KEGG or MetaCyc, so a group may be only a fragment of its pathway.

1. phosphoenolpyruvate carboxylase (arm_PEPCARBOX-RXN), EC 4.1.1.31
   phosphoenolpyruvate [cytoplasm] + hydrogencarbonate [cytoplasm] → pmet_PEPCARBOX-RXN [0]
   Genes: KAI7846334.1 or KAI7840424.1 or KAI7840423.1

2. phosphoglycerate enolase;phosphopyruvate hydratase (2PGADEHYDRAT-RXN_r), EC 4.2.1.11
   phosphoenolpyruvate + H2O → 2-phospho-D-glycerate  (cytoplasm)
   Genes: KAI7836164.1

3. 2,3-bisphosphoglycerate-independent phosphoglycerate mutase;2,3-bisphosphoglycerate-dependent phosphoglycerate mutase;cofactor-independent phosphoglycerate mutase (arm_3PGAREARR-RXN), EC 5.4.2.12
   2-phospho-D-glycerate [cytoplasm] → pmet_3PGAREARR-RXN [0]
   Genes: KAI7842857.1 or KAI7837955.1 or KAI7845742.1

4. NADP+-dependent isocitrate dehydrogenase;NADP-dependent isocitrate dehydrogenase (ISOCITDEH-RXN_r), EC 1.1.1.42
   2-oxoglutarate + CO2 + NADPH → NADP+ + D-threo-isocitrate  (cytoplasm)
   Genes: KAI7835418.1

5. citrate synthase (arm_CITSYN-RXN), EC 2.3.3.3, 2.3.3.16, 2.3.3.1
   oxaloacetate [mitochondrion] + H2O [mitochondrion] + acetyl-CoA [mitochondrion] → pmet_CITSYN-RXN [0]
   Genes: KAI7838041.1 or KAI7838690.1 or KAI7837259.1 or KAI7838692.1 or KAI7839387.1 or KAI7838691.1 Closed in the default model.

6. citrate dehydratase;aconitase;aconitate hydratase;citrate hydro-lyase;citrate hydro-lyase (cis-aconitate-forming);Cytoplasmic aconitate hydratase (ACONITATEDEHYDR-RXN)
   citrate [mitochondrion] + 7.13179e-05 prot_KAI7840714.1 [0] → H2O [mitochondrion] + cis-Aconitate [mitochondrion]
   Genes: KAI7840319.1 Closed in the default model.

7. D-threo-isocitrate hydro-lyase (cis-aconitate-forming);aconitate hydratase;aconitase (ACONITATEHYDR-RXN)
   H2O [mitochondrion] + cis-Aconitate [mitochondrion] + 6.92261e-05 prot_KAI7840564.1 [0] → D-threo-isocitrate [mitochondrion]
   Genes: KAI7840319.1 Closed in the default model.